Protein biosynthesis > organelle machinery > mitochondrial ribosome > large ribosomal subunit proteome > component mtRPL22
Durio zibethinus, MapMan bin assignment (PLAZA 5.0)

Identifier: 17.7.1.1.21
Parent bin: Protein biosynthesis > organelle machinery > mitochondrial ribosome > large ribosomal subunit proteome

Genes assigned to this bin (1):
- Duzib128G1254
